# Endocytosis - Emys orbicularis (European pond turtle)
KEGG pathway eob04144
Organism: Emys orbicularis (European pond turtle) (Eukaryotes > Animals > Reptiles > Testudines)
Genes are placed on KEGG's reference pathway by orthology. The organism may not use every step.
Only part of this genome's gene assignments is listed here.
Class: Cellular Processes > Transport and catabolism

## Interactions and regulation (reference wiring, genes placed by orthology)
* TGFBR1 phosphorylates SMAD2/SMAD3.
* The complex of SH3KBP1 + SH3GL2 group (SH3GL2, SH3GL3, SH3GL1, SH3GLB1) + CBL binds EGFR group (EGFR, PDGFRA, FGFR2, FGFR3, FGFR4, IGF1R).
* The complex of EPN2/EPN3 + EPS15/EPS15L1 binds EGFR group.
* The complex of CLTB/CLTC/135890201 [CLTC] + AP2A2 group (AP2A2, AP2B1, AP2M1, AP2S1) binds EHD2.
* CBL group (CBL, NEDD4L, MDM2, TRAF6, ITCH) ubiquitinates EGFR group.
* The complex of GRK7 group (GRK7, GRK2, GRK3, GRK4, GRK5, GRK6, 135873702 [GRK4_5_6]) + ARRB1 phosphorylates CXCR4/135875028 [CCR5]/135885643 [CXCR2].
* SRC phosphorylates CAV1/CAV2/CAV3.
* VPS45 binds RBSN.
* RBSN binds RAB4A and EHD1.
* RAB4A binds RUFY1.
* EHD1 binds RAB11FIP2.
* RAB11FIP2 binds RAB11A/135892610 [RAB11A].
* CHMP1B/CHMP1A binds CHMP2A.

## Genes
* GRK7 (135883612): rhodopsin kinase [K00909; EC 2.7.11.14]
* GRK2 (135877166): beta-adrenergic-receptor kinase [K00910; EC 2.7.11.15]
* GRK3 (135890371): beta-adrenergic-receptor kinase [K00910; EC 2.7.11.15]
* PLD1 (135883314): phospholipase D1/2 [K01115; EC 3.1.4.4]
* DNM3 (135882111): dynamin 1/3 [K01528; EC 3.6.5.5]
* DNM1 (135891468): dynamin 1/3 [K01528; EC 3.6.5.5]
* HRAS (135878789): GTPase HRas [K02833]
* TRAF6 (135878290): TNF receptor-associated factor 6 [K03175; EC 2.3.2.27]
* HSPA8 (135889419): heat shock 70kDa protein 1/6/8 [K03283]
* 135892485: heat shock 70kDa protein 1/6/8 [K03283]
* 135875028: C-C chemokine receptor type 5 [K04180]
* CXCR4 (135885508): C-X-C chemokine receptor type 4 [K04189]
* PARD3 (135875237): partitioning defective protein 3 [K04237]
* EGFR (135874602): epidermal growth factor receptor [K04361; EC 2.7.10.1]
* PDGFRA (135879305): platelet-derived growth factor receptor alpha [K04363; EC 2.7.10.1]
* CDC42 (135893604): cell division control protein 42 [K04393]
* ARRB1 (135873357): beta-arrestin [K04439]
* SMAD2 (135880716): mothers against decapentaplegic homolog 2 [K04500]
* RHOA (135881897): Ras homolog gene family, member A [K04513]
* 135894969: Ras homolog gene family, member A [K04513]
* CLTB (135882466): clathrin light chain B [K04645]
* 135890201: clathrin heavy chain [K04646]
* CLTC (135891002): clathrin heavy chain [K04646]
* TGFBR1 (135874519): TGF-beta receptor type-1 [K04674; EC 2.7.11.30]
* ZFYVE9 (135882647): MAD, mothers against decapentaplegic interacting protein [K04679]
* CBL (135889579): E3 ubiquitin-protein ligase CBL [K04707; EC 2.3.2.27]
* 135885643: C-X-C chemokine receptor type 2 [K05050]
* IGF1R (135884910): insulin-like growth factor 1 receptor [K05087; EC 2.7.10.1]
* FGFR2 (135881144): fibroblast growth factor receptor 2 [K05093; EC 2.7.10.1]
* FGFR3 (135879130): fibroblast growth factor receptor 3 [K05094; EC 2.7.10.1]
* FGFR4 (135882451): fibroblast growth factor receptor 4 [K05095; EC 2.7.10.1]
* ITCH (135887154): E3 ubiquitin-protein ligase Itchy [K05632; EC 2.3.2.26]
* SRC (135887071): tyrosine-protein kinase Src [K05704; EC 2.7.10.2]
* GIT1 (135890740): G protein-coupled receptor kinase interactor 1 [K05737]
* ARPC5 (135882195): actin related protein 2/3 complex, subunit 5 [K05754]
* ARPC5L (135891231): actin related protein 2/3 complex, subunit 5 [K05754]
* ARPC4 (135881814): actin related protein 2/3 complex, subunit 4 [K05755]
* ARPC3 (135890338): actin related protein 2/3 complex, subunit 3 [K05756]
* ARPC1A (135884246): actin related protein 2/3 complex, subunit 1A/1B [K05757]
* ARPC1B (135884275): actin related protein 2/3 complex, subunit 1A/1B [K05757]
* ARPC2 (135885403): actin related protein 2/3 complex, subunit 2 [K05758]
* PRKCI (135883281): atypical protein kinase C iota type [K06069; EC 2.7.11.13]
* PARD6G (135874725): partitioning defective protein 6 [K06093]
* PARD6B (135887060): partitioning defective protein 6 [K06093]
* PARD6A (135888816): partitioning defective protein 6 [K06093]
* CAV1 (135894760): caveolin 1 [K06278]
* MDM2 (135873084): E3 ubiquitin-protein ligase Mdm2 [K06643; EC 2.3.2.27]
* RAB4A (135875780): Ras-related protein Rab-4A [K07879]
* RAB5A (135873473): Ras-related protein Rab-5A [K07887]
* RAB5B (135891711): Ras-related protein Rab-5B [K07888]
* RAB5C (135894445): Ras-related protein Rab-5C [K07889]
* RAB7A (135881936): Ras-related protein Rab-7A [K07897; EC 3.6.5.2]
* RAB8A (135894348): Ras-related protein Rab-8A [K07901]
* RAB10 (135876351): Ras-related protein Rab-10 [K07903]
* RAB11A (135884226): Ras-related protein Rab-11A [K07904]
* 135892610: Ras-related protein Rab-11A [K07904]
* ARF1 (135873309): ADP-ribosylation factor 1/2 [K07937]
* 135894411: ADP-ribosylation factor 1/2 [K07937]
* ARF3 (135891564): ADP-ribosylation factor 3 [K07938]
* ARF4 (135880829): ADP-ribosylation factor 4 [K07939]
* ARF5 (135878439): ADP-ribosylation factor 5 [K07940]
* ARF6 (135877242): ADP-ribosylation factor 6 [K07941]
* 135893039: ADP-ribosylation factor 6 [K07941]
* 135873702: G protein-coupled receptor kinase [K08291; EC 2.7.11.16]
* GRK4 (135878939): G protein-coupled receptor kinase [K08291; EC 2.7.11.16]
* GRK5 (135880924): G protein-coupled receptor kinase [K08291; EC 2.7.11.16]
* GRK6 (135882989): G protein-coupled receptor kinase [K08291; EC 2.7.11.16]
* DNAJC6 (135882675): DnaJ homolog subfamily C member 6 [K09526]
* CAPZA2 (135874277): F-actin-capping protein subunit alpha [K10364]
* CAPZA1 (135878021): F-actin-capping protein subunit alpha [K10364]
* CAPZB (135893371): F-actin-capping protein subunit beta [K10365]
* KIF5B (135873416): kinesin family member 5 (plus-end-directed kinesin ATPase) [K10396; EC 5.6.1.3]
* KIF5C (135885511): kinesin family member 5 (plus-end-directed kinesin ATPase) [K10396; EC 5.6.1.3]
* KIF5A (135891646): kinesin family member 5 (plus-end-directed kinesin ATPase) [K10396; EC 5.6.1.3]
* SH3GL2 (135880237): endophilin-A [K11247]
* SH3GL3 (135884645): endophilin-A [K11247]
* SH3GL1 (135893984): endophilin-A [K11247]
* SH3GLB1 (135882288): endophilin-B1 [K11248]
* AP2A2 (135877132): AP-2 complex subunit alpha [K11824]
* AP2B1 (135890683): AP-2 complex subunit beta-1 [K11825]
* AP2M1 (135883276): AP-2 complex subunit mu-1 [K11826]
* AP2S1 (135892991): AP-2 complex subunit sigma-1 [K11827]
* USP8 (135884335): ubiquitin carboxyl-terminal hydrolase 8 [K11839; EC 3.4.19.12]
* STAMBP (135873452): STAM-binding protein [K11866; EC 3.4.19.12]
* HGS (135887629): hepatocyte growth factor-regulated tyrosine kinase substrate [K12182]
* TSG101 (135877317): ESCRT-I complex subunit TSG101 [K12183]
* VPS28 (135874088): ESCRT-I complex subunit VPS28 [K12184]
* VPS37A (135879004): ESCRT-I complex subunit VPS37 [K12185]
* VPS37B (135890441): ESCRT-I complex subunit VPS37 [K12185]
* SNF8 (135894565): ESCRT-II complex subunit VPS22 [K12188]
* VPS25 (135894507): ESCRT-II complex subunit VPS25 [K12189]
* VPS36 (135891698): ESCRT-II complex subunit VPS36 [K12190]
* CHMP2A (135893153): charged multivesicular body protein 2A [K12191]
* CHMP6 (135887995): charged multivesicular body protein 6 [K12195]
* CHMP1B (135883338): charged multivesicular body protein 1 [K12197]
* CHMP1A (135888765): charged multivesicular body protein 1 [K12197]
* CHMP5 (135873417): charged multivesicular body protein 5 [K12198]
* PDCD6IP (135873932): programmed cell death 6-interacting protein isoform X1 [K12200]
* EHD2 (135892948): EH domain-containing protein 2 [K12469]
* SH3KBP1 (135875111): SH3 domain-containing kinase-binding protein 1 [K12470]
* EPN2 (135884705): epsin [K12471]
* EPN3 (135888291): epsin [K12471]
* EPS15 (135882314): epidermal growth factor receptor substrate 15 [K12472]
* EPS15L1 (135894336): epidermal growth factor receptor substrate 15 [K12472]
* DAB2 (135880487): disabled homolog 2 [K12475]
* EHD4 (135876979): EH domain-containing protein 4 [K12477]
* EEA1 (135878311): early endosome antigen 1 [K12478]
* VPS45 (135892304): vacuolar protein sorting-associated protein 45 [K12479]
* RABEP1 (135890743): Rab GTPase-binding effector protein 1 [K12480]
* RBSN (135881459): rabenosyn-5 [K12481]
* RUFY1 (135882245): RUN and FYVE domain-containing protein 1/2 [K12482]
* EHD1 (135880870): EH domain-containing protein 1 [K12483]
* RAB11FIP2 (135881371): Rab11 family-interacting protein 1/2/5 [K12484]
* SMAP1 (135875593): stromal membrane-associated protein [K12486]
* SMAP2 (135893724): stromal membrane-associated protein [K12486]
* GIT2 (135890219): G protein-coupled receptor kinase interactor 2 [K12487]
* ASAP1 (135874906): Arf-GAP with SH3 domain, ANK repeat and PH domain-containing protein [K12488]
* ASAP2 (135875716): Arf-GAP with SH3 domain, ANK repeat and PH domain-containing protein [K12488]
* ASAP3 (135893856): Arf-GAP with SH3 domain, ANK repeat and PH domain-containing protein [K12488]
* ACAP2 (135883330): Arf-GAP with coiled-coil, ANK repeat and PH domain-containing protein [K12489]
* ACAP3 (135893348): Arf-GAP with coiled-coil, ANK repeat and PH domain-containing protein [K12489]
* AGAP3 (135874755): Arf-GAP with GTPase, ANK repeat and PH domain-containing protein 1/3/4/5/6/9/11 [K12491]
* AGAP1 (135885279): Arf-GAP with GTPase, ANK repeat and PH domain-containing protein 1/3/4/5/6/9/11 [K12491]
* ARFGAP1 (135886995): ADP-ribosylation factor GTPase-activating protein 1 [K12492]
* ARFGAP3 (135873102): ADP-ribosylation factor GTPase-activating protein 2/3 [K12493]
* ARFGAP2 (135877408): ADP-ribosylation factor GTPase-activating protein 2/3 [K12493]
* PSD (135881103): PH and SEC7 domain-containing protein [K12494]
* PSD2 (135882408): PH and SEC7 domain-containing protein [K12494]
* IQSEC1 (135881363): IQ motif and SEC7 domain-containing protein [K12495]
* CAV2 (135895595): caveolin 2 [K12958]
* CAV3 (135881704): caveolin 3 [K12959]
* NEDD4L (135880465): E3 ubiquitin-protein ligase NEDD4-like [K13305; EC 2.3.2.26]
* CHMP7 (135874229): charged multivesicular body protein 7 [K15053]
* ACTR2 (135876476): actin-related protein 2 [K17260]
* 135881941: actin-related protein 2 [K17260]
* SNX4 (135885466): sorting nexin-4 [K17919]
* ARAP1 (135895315): Arf-GAP with Rho-GAP domain, ANK repeat and PH domain-containing protein 1 [K18439]
* ARAP2 (135879145): Arf-GAP with Rho-GAP domain, ANK repeat and PH domain-containing protein 2 [K18440]
* CYTH3 (135884561): cytohesin [K18441]
* CYTH4 (135887009): cytohesin [K18441]
* CYTH1 (135887802): cytohesin [K18441]
* CYTH2 (135893036): cytohesin [K18441]
* ARFGEF1 (135873296): brefeldin A-inhibited guanine nucleotide-exchange protein [K18442]
* ARFGEF2 (135887044): brefeldin A-inhibited guanine nucleotide-exchange protein [K18442]
* GBF1 (135880771): Golgi-specific brefeldin A-resistance guanine nucleotide exchange factor 1 [K18443]
* WASHC1 (135884961): WASH complex subunit 1 [K18461]
* WASHC3 (135876781): WASH complex subunit 3 [K18463]
* WASHC5 (135874334): WASH complex subunit 5 [K18464]
* WASHC4 (135881377): WASH complex subunit 4 [K18465]
* VPS26A (135881067): vacuolar protein sorting-associated protein 26A/B [K18466]
* VPS26B (135889316): vacuolar protein sorting-associated protein 26A/B [K18466]
* 135890197: vacuolar protein sorting-associated protein 29 [K18467]
* VPS29 (135890287): vacuolar protein sorting-associated protein 29 [K18467]
* VPS35 (135888607): vacuolar protein sorting-associated protein 35 [K18468]
* ACTR3B (135874168): actin-related protein 3 [K18584]
* ACTR3 (135885475): actin-related protein 3 [K18584]
* SPART (135877909): spartin [K19366]
* SPG21 (135884507): maspardin [K19367]
* WIPF1 (135885715): WAS/WASL-interacting protein [K19475]
* WIPF2 (135894412): WAS/WASL-interacting protein [K19475]
* IST1 (135888683): vacuolar protein sorting-associated protein IST1 [K19476]
* DNM2 (135892040): dynamin 2 [K23484; EC 3.6.5.5]
* SMAD3 (135884309): mothers against decapentaplegic homolog 3 [K23605]
* WASL (135888619): neural Wiskott-Aldrich syndrome protein [K23612]
